N-acetylneuraminate degradation in Martelella endophytica

Class: Amino-sugar metabolism. Proteins placed by automatic annotation (unreviewed entries).

Sub-pathway: D-fructose 6-phosphate from N-acetylneuraminate
Step 3 of 5: N-acylglucosamine-6-phosphate 2-epimerase (EC 5.1.3.9). Genes: TM49_06900 (A0A0D5LW57)
  an N-acyl-D-glucosamine 6-phosphate = an N-acyl-D-mannosamine 6-phosphate [RHEA:23932]
